Pathway: Oxidative phosphorylation - Prevotella dentalis
KEGG pathway pdt00190
Organism: Prevotella dentalis (Prokaryotes > Bacteria > Bacteroidota > Prevotella)
Genes are placed on KEGG's reference pathway by orthology. The organism may not use every step.
Class: Metabolism > Energy metabolism

Reactions:
Succinate + Quinone => Fumarate + Hydroquinone. Quinone + Succinate <=> Hydroquinone + Fumarate (R02164, EC 1.3.5.1). Catalysed by succinate dehydrogenase flavoprotein subunit: Prede_1464; succinate dehydrogenase iron-sulfur subunit: Prede_1465; succinate dehydrogenase cytochrome b subunit: Prede_1463.
Ubiquinone + NADH + H+ => Ubiquinol + NAD+. Ubiquinone + NADH + H+ + 4 H+ <=> Ubiquinol + NAD+ + 4 H+ (R11945, EC 7.1.1.2). Catalysed by NADH-quinone oxidoreductase subunit A: Prede_1923; NADH-quinone oxidoreductase subunit B: Prede_1922; NADH-quinone oxidoreductase subunit H: Prede_1920; NADH-quinone oxidoreductase subunit I: Prede_1919; NADH-quinone oxidoreductase subunit K: Prede_1917; NADH-quinone oxidoreductase subunit L: Prede_1916; NADH-quinone oxidoreductase subunit M: Prede_1915; NADH-quinone oxidoreductase subunit N: Prede_1914; NADH-quinone oxidoreductase subunit C/D: Prede_1921.

Other genes on the map:
Prede_2342: NADH dehydrogenase, FAD-containing subunit [K03885; EC 1.6.5.9]
Prede_2229: cytochrome bd-type quinol oxidase, subunit 1 [K00425; EC 7.1.1.7]
Prede_2230: cytochrome bd-type quinol oxidase, subunit 2 [K00426; EC 7.1.1.7]
Prede_2651: proton translocating ATP synthase, F1 alpha subunit [K02111; EC 7.1.2.2, 7.2.2.1]
Prede_2643: ATP synthase, F1 beta subunit [K02112; EC 7.1.2.2, 7.2.2.1]
Prede_2652: ATP synthase, F1 gamma subunit [K02115]
Prede_2650: ATP synthase, F1 delta subunit [K02113]
Prede_2644: ATP synthase, F1 epsilon subunit [K02114]
Prede_2647: F0F1-type ATP synthase, alpha subunit [K02108]
Prede_2649: ATP synthase, F0 subunit b [K02109]
Prede_2648: ATP synthase, F0 subunit c [K02110]

Modules complete in this genome:
F-type ATPase, prokaryotes and chloroplasts (M00157)
